Pathway: Teichoic acid biosynthesis - Polaribacter sp. Q13
KEGG pathway polq00552
Organism: Polaribacter sp. Q13 (Prokaryotes > Bacteria > Bacteroidota > Polaribacter)
The steps and any description are KEGG's general ones. This genome's genes are matched to them by orthology.
Class: Metabolism > Glycan biosynthesis and metabolism

Teichoic acids (TAs) are a class of cell surface glycopolymers found in the cell wall of Gram-positive bacteria. They are anionic polymers consisting of glycerol phosphate (GroP) or ribitol phosphate (RboP) repeat units linked by phosphodiester bonds. There are two types of teichoic acids: wall teichoic acid (WTA), which is attached to peptidoglycan by a disaccharide linkage unit, and lipoteichoic acid (LTA), which is attached to the plasma membrane by the Glc-DAG anchor. The repat units of both WTA and LTA may further be modified by glycosyl residues and/or D-alanine esters, generating structural variations.

## Reactions
di-trans,poly-cis-Undecaprenyl diphosphate => di-trans,poly-cis-Undecaprenyl phosphate. di-trans,poly-cis-Undecaprenyl diphosphate + H2O <=> di-trans,poly-cis-Undecaprenyl phosphate + Orthophosphate (R05627, EC 3.6.1.27). Catalysed by undecaprenyl-diphosphatase: JOP69_13610; undecaprenyl-diphosphatase: JOP69_05240.
N-Acetyl-alpha-D-glucosaminyl-diphospho-ditrans,octacis-undecaprenol + UDP-N-acetyl-D-mannosamine => N-Acetyl-beta-D-mannosaminyl-(1->4)-N-acetyl-alpha-D-glucosaminyl-diphospho-ditrans,octacis-undecaprenol. UDP-N-acetyl-D-mannosamine + N-Acetyl-alpha-D-glucosaminyl-diphospho-ditrans,octacis-undecaprenol <=> N-Acetyl-beta-D-mannosaminyl-(1->4)-N-acetyl-alpha-D-glucosaminyl-diphospho-ditrans,octacis-undecaprenol + UDP (R06129, EC 2.4.1.187). Catalysed by N-acetylglucosaminyldiphosphoundecaprenol N-acetyl-beta-D-mannosaminyltransferase: JOP69_04855.
